Pathway: Amino sugar and nucleotide sugar metabolism - Acetivibrio thermocellus ATCC 27405
KEGG pathway cth00520
Organism: Acetivibrio thermocellus ATCC 27405 (Prokaryotes > Bacteria > Clostridia > Acetivibrio)
Projected from a reference pathway through KEGG orthologs, so not all of it need apply to this organism.
Class: Metabolism > Glycan biosynthesis and metabolism

UDP-MurNAc biosynthesis, Fru-6P => UDP-MurNAc (module M00995, complete in this genome)
1. D-Fructose 6-phosphate => D-Glucosamine 6-phosphate. L-Glutamine + D-Fructose 6-phosphate <=> L-Glutamate + D-Glucosamine 6-phosphate (R00768, EC 2.6.1.16). Catalysed by glutamine---fructose-6-phosphate transaminase (isomerizing): Cthe_1162.
2. D-Glucosamine 6-phosphate <=> alpha-D-Glucosamine 1-phosphate. alpha-D-Glucosamine 1-phosphate <=> D-Glucosamine 6-phosphate (R02060, EC 5.4.2.10). Catalysed by phosphoglucosamine mutase: Cthe_1163.
3. alpha-D-Glucosamine 1-phosphate => N-Acetyl-alpha-D-glucosamine 1-phosphate. Acetyl-CoA + alpha-D-Glucosamine 1-phosphate <=> CoA + N-Acetyl-alpha-D-glucosamine 1-phosphate (R05332, EC 2.3.1.157). Catalysed by bifunctional UDP-N-acetylglucosamine pyrophosphorylase / glucosamine-1-phosphate N-acetyltransferase: Cthe_2629.
4. N-Acetyl-alpha-D-glucosamine 1-phosphate => UDP-N-acetyl-alpha-D-glucosamine. UTP + N-Acetyl-alpha-D-glucosamine 1-phosphate <=> Diphosphate + UDP-N-acetyl-alpha-D-glucosamine (R00416, EC 2.7.7.23). Catalysed by bifunctional UDP-N-acetylglucosamine pyrophosphorylase / glucosamine-1-phosphate N-acetyltransferase: Cthe_2629.
5. UDP-N-acetyl-alpha-D-glucosamine => UDP-N-acetyl-3-(1-carboxyvinyl)-D-glucosamine. Phosphoenolpyruvate + UDP-N-acetyl-alpha-D-glucosamine <=> UDP-N-acetyl-3-(1-carboxyvinyl)-D-glucosamine + Orthophosphate (R00660, EC 2.5.1.7). Catalysed by UDP-N-acetylglucosamine 1-carboxyvinyltransferase: Cthe_0441, Cthe_2328, Cthe_2615.
6. UDP-N-acetyl-3-(1-carboxyvinyl)-D-glucosamine => UDP-N-acetylmuramate. UDP-N-acetylmuramate + NAD+ <=> UDP-N-acetyl-3-(1-carboxyvinyl)-D-glucosamine + NADH + H+ (R03191, EC 1.3.1.98). Catalysed by UDP-N-acetylmuramate dehydrogenase: Cthe_0112. Alternatively: UDP-N-acetylmuramate + NADP+ <=> UDP-N-acetyl-3-(1-carboxyvinyl)-D-glucosamine + NADPH + H+ (R03192, EC 1.3.1.98). Catalysed by UDP-N-acetylmuramate dehydrogenase: Cthe_0112.

UDP-Glc biosynthesis, Glc => UDP-Glc (module M00549, complete in this genome)
1. alpha-D-Glucose => alpha-D-Glucose 6-phosphate. ATP + alpha-D-Glucose <=> ADP + alpha-D-Glucose 6-phosphate (R01786, EC 2.7.1.2). Catalysed by glucokinase: Cthe_2938.
2. alpha-D-Glucose 6-phosphate <=> D-Glucose 1-phosphate. D-Glucose 1-phosphate <=> alpha-D-Glucose 6-phosphate (R00959, EC 5.4.2.2). Catalysed by phosphoglucomutase: Cthe_1265.
3. D-Glucose 1-phosphate <=> UDP-glucose. UTP + D-Glucose 1-phosphate <=> Diphosphate + UDP-glucose (R00289, EC 2.7.7.9). Catalysed by UTP--glucose-1-phosphate uridylyltransferase: Cthe_2183.

GDP-Man biosynthesis, Fru-6P => GDP-Man (module M01000, complete in this genome)
1. D-Fructose 6-phosphate <=> D-Mannose 6-phosphate. D-Mannose 6-phosphate <=> D-Fructose 6-phosphate (R00772, EC 5.3.1.8). Catalysed by mannose-6-phosphate isomerase: Cthe_3116.
2. D-Mannose 6-phosphate <=> D-Mannose 1-phosphate (R01818, EC 5.4.2.8). Catalysed by mannose-1-phosphate guanylyltransferase / phosphomannomutase: Cthe_1079, Cthe_1961.
3. D-Mannose 1-phosphate <=> GDP-mannose. GTP + D-Mannose 1-phosphate <=> Diphosphate + GDP-mannose (R00885, EC 2.7.7.13). Catalysed by mannose-1-phosphate guanylyltransferase: Cthe_3113; mannose-1-phosphate guanylyltransferase / phosphomannomutase: Cthe_1079, Cthe_1961.

UDP-GlcA/GalA biosynthesis, UDP-Glc => UDP-GlcA => UDP-GalA (module M00999, complete in this genome)
1. UDP-glucose => UDP-glucuronate. UDP-glucose + H2O + 2 NAD+ <=> UDP-glucuronate + 2 NADH + 2 H+ (R00286, EC 1.1.1.22). Catalysed by UDPglucose 6-dehydrogenase: Cthe_1352.
2. UDP-glucuronate <=> UDP-D-galacturonate (R01385, EC 5.1.3.6). Catalysed by UDP-glucuronate 4-epimerase: Cthe_0229, Cthe_1361.

Further reactions
- UDP-glucose <=> UDP-alpha-D-galactose (R00291, EC 5.1.3.2). Catalysed by UDP-glucose 4-epimerase: Cthe_0186, Cthe_2558.
- UDP-N-acetyl-alpha-D-glucosamine <=> UDP-N-acetyl-D-mannosamine (R00420, EC 5.1.3.14). Catalysed by UDP-N-acetylglucosamine 2-epimerase (non-hydrolysing): Cthe_2601.
- Chitin => N-Acetyl-D-glucosamine. Chitin + H2O <=> N-Acetyl-D-glucosamine + Chitin (R01206, EC 3.2.1.14). Catalysed by chitinase: Cthe_0270.
- N-Acetyl-D-glucosamine 6-phosphate => D-Glucosamine 6-phosphate. N-Acetyl-D-glucosamine 6-phosphate + H2O <=> D-Glucosamine 6-phosphate + Acetate (R02059, EC 3.5.1.25). Catalysed by N-acetylglucosamine-6-phosphate deacetylase: Cthe_2190.
- Chitin => Chitobiose. Chitin + H2O <=> Chitobiose + Chitin (R02334, EC 3.2.1.14). Catalysed by chitinase: Cthe_0270.
- Chitobiose => N-Acetyl-D-glucosamine. Chitobiose + H2O <=> 2 N-Acetyl-D-glucosamine (R00022, EC 3.2.1.52). Catalysed by beta-N-acetylhexosaminidase: Cthe_0322.
- alpha-D-Glucose 6-phosphate <=> beta-D-Fructose 6-phosphate (R02740, EC 5.3.1.9). Catalysed by glucose-6-phosphate isomerase: Cthe_0217.
- alpha-D-Glucose 6-phosphate <=> D-Fructose 6-phosphate (R13199, EC 5.3.1.9). Catalysed by glucose-6-phosphate isomerase: Cthe_0217.
- D-Glucose 1-phosphate <=> ADP-glucose. ATP + D-Glucose 1-phosphate <=> Diphosphate + ADP-glucose (R00948, EC 2.7.7.27). Catalysed by glucose-1-phosphate adenylyltransferase: Cthe_3166, Cthe_3167.
- D-Glucose 1-phosphate <=> CDP-glucose. CTP + D-Glucose 1-phosphate <=> Diphosphate + CDP-glucose (R00956, EC 2.7.7.33). Catalysed by glucose-1-phosphate cytidylyltransferase: Cthe_2562.
- Arabinan => L-Arabinose. Arabinan + H2O <=> Arabinan + L-Arabinose (R01762, EC 3.2.1.55). Catalysed by alpha-L-arabinofuranosidase: Cthe_2548; arabinoxylan arabinofuranohydrolase: Cthe_1271, Cthe_2196.
- D-Fructose => D-Fructose 6-phosphate. ATP + D-Fructose <=> ADP + D-Fructose 6-phosphate (R00760, EC 2.7.1.4). Catalysed by fructokinase: Cthe_0389.

Modules complete in this genome
- UDP-Glc biosynthesis, Glc => UDP-Glc (M00549)
- UDP-GlcNAc biosynthesis, prokaryotes, Fru-6P => UDP-GlcNAc (M00909)
- UDP-MurNAc biosynthesis, Fru-6P => UDP-MurNAc (M00995)
- UDP-GlcA/GalA biosynthesis, UDP-Glc => UDP-GlcA => UDP-GalA (M00999)
- GDP-Man biosynthesis, Fru-6P => GDP-Man (M01000)
